Pathway: DNA replication - Solanum lycopersicum (tomato)
KEGG pathway sly03030
Organism: Solanum lycopersicum (tomato) (Eukaryotes > Plants > Eudicots > Nightshade family)
Projected from a reference pathway through KEGG orthologs, so not all of it need apply to this organism.
Class: Genetic Information Processing > Replication and repair

A complex network of interacting proteins and enzymes is required for DNA replication. Generally, DNA replication follows a multistep enzymatic pathway. At the DNA replication fork, a DNA helicase (DnaB or MCM complex) precedes the DNA synthetic machinery and unwinds the duplex parental DNA in cooperation with the SSB or RPA. On the leading strand, replication occurs continuously in a 5 to 3 direction, whereas on the lagging strand, DNA replication occurs discontinuously by synthesis and joining of short Okazaki fragments. In prokaryotes, the leading strand replication apparatus consists of a DNA polymerase (pol III core), a sliding clamp (beta), and a clamp loader (gamma delta complex). The DNA primase (DnaG) is needed to form RNA primers. Normally, during replication of the lagging-strand DNA template, an RNA primer is removed either by an RNase H or by the 5 to 3 exonuclease activity of DNA pol I, and the DNA ligase joins the Okazaki fragments. In eukaryotes, three DNA polymerases (alpha, delta, and epsilon) have been identified. DNA primase forms a permanent complex with DNA polymerase alpha. PCNA and RFC function as a clamp and a clamp loader. FEN 1 and RNase H1 remove the RNA from the Okazaki fragments and DNA ligase I joins the DNA.

Genes:
101262086: single-stranded DNA-binding protein, mitochondrial [K03111]
101252794: DNA polymerase I B, chloroplastic/mitochondrial isoform X2 [K02335; EC 2.7.7.7]
101250913: replication protein A 70 kDa DNA-binding subunit A-like [K07466]
101259439: replication protein A 70 kDa DNA-binding subunit A [K07466]
101255870: replication protein A 70 kDa DNA-binding subunit B [K07466]
pcna (544248): proliferating cell nuclear antigen [K04802]
101244042: DNA replication ATP-dependent helicase/nuclease DNA2 isoform X1 [K10742; EC 5.6.2.3, 3.1.-.-]
101268807: flap endonuclease 1 isoform X2 [K04799; EC 3.1.-.-]
101262281: DNA ligase 1 [K10747; EC 6.5.1.1, 6.5.1.6, 6.5.1.7]
DNApolalpha (101055576): DNA polymerase alpha catalytic subunit [K02320; EC 2.7.7.7]
101259745: DNA polymerase alpha subunit B [K02321]
101258292: DNA primase small subunit [K02684; EC 2.7.7.102]
101266715: probable DNA primase large subunit [K02685]
101256637: DNA polymerase delta catalytic subunit [K02327; EC 2.7.7.7]
101243681: DNA polymerase delta small subunit [K02328]
101258997: muscle M-line assembly protein unc-89 [K03504]
101262116: uncharacterized protein LOC101262116 [K03505]
101255630: uncharacterized protein LOC101255630 [K03505]
101253967: DNA polymerase epsilon catalytic subunit A-like isoform X1 [K02324; EC 2.7.7.7]
101254462: DNA polymerase epsilon subunit B [K02325; EC 2.7.7.7]
101260506: DNA polymerase epsilon subunit 3 [K02326; EC 2.7.7.7]
101260396: DNA replication licensing factor MCM2 [K02540; EC 5.6.2.3]
101268250: DNA replication licensing factor MCM3 homolog 2 isoform X1 [K02541; EC 5.6.2.3]
101264867: DNA replication licensing factor MCM4 [K02212; EC 5.6.2.3]
101256302: DNA replication licensing factor MCM5 [K02209; EC 5.6.2.3]
101244828: DNA replication licensing factor MCM6 [K02542; EC 5.6.2.3]
101243636: DNA replication licensing factor MCM7-like protein [K02210; EC 5.6.2.3]
RPA32a (101244966): replication protein A [K10739]
RPA32b (101247082): replication protein A 32 kDa subunit B [K10739]
101255747: replication protein A 14 kDa subunit B-like isoform X2 [K10740]
101252714: replication protein A 14 kDa subunit B [K10740]
101249468: replication factor C subunit 1 isoform X2 [K10754]
101268826: replication factor C subunit 2 [K10755]
101267918: replication factor C subunit 2 [K10755]
101253010: replication factor C subunit 3 [K10756]
101250629: replication factor C subunit 3-like isoform X2 [K10756]
101259119: uncharacterized protein LOC101259119 [K10756]
101264020: replication factor C subunit 3 [K10756]
101265389: ribonuclease H2 subunit A [K10743; EC 3.1.26.4]
101257370: ribonuclease H2 subunit B isoform X1 [K10744]
101254055: uncharacterized protein C12B10.15c [K10745]
